Organism: Leptospira kemamanensis. Proteins placed by automatic annotation (unreviewed entries).

Other members. Genes: efp (EHQ59_13990, A0A4R9JM85)

Pathway: polypeptide chain elongation (protein biosynthesis) in Leptospira kemamanensis.
